Organism: Pelecanoides urinatrix. Proteins placed by automatic annotation (unreviewed entries).

Sub-pathway: creatine from L-arginine and glycine
Step 1 of 2: glycine amidinotransferase (EC 2.1.4.1). Genes: Gatm (PELURI_R12241, A0A7L3CAC1)
  L-arginine + glycine = guanidinoacetate + L-ornithine [RHEA:13201]

Pathway: creatine biosynthesis (amine and polyamine biosynthesis) in Pelecanoides urinatrix.
